UDP-N-acetyl-alpha-D-glucosamine biosynthesis in Rhabdornis inornatus

Class: Nucleotide-sugar biosynthesis. Proteins placed by automatic annotation (unreviewed entries).

Sub-pathway: N-acetyl-alpha-D-glucosamine 1-phosphate from alpha-D-glucosamine 6-phosphate (route I)
Step 1 of 2: glucosamine-phosphate N-acetyltransferase (EC 2.3.1.4). Genes: Gnpnat1 (RHAINO_R13208, A0A7K9LQT9)
  D-glucosamine 6-phosphate + acetyl-CoA = N-acetyl-D-glucosamine 6-phosphate + CoA + H(+) [RHEA:10292]
Step 2 of 2: phosphoacetylglucosamine mutase (EC 5.4.2.3). Genes: Pgm3 (RHAINO_R00910, A0A7K9KSS9)
  N-acetyl-alpha-D-glucosamine 1-phosphate = N-acetyl-D-glucosamine 6-phosphate [RHEA:23804]

Sub-pathway: alpha-D-glucosamine 6-phosphate from D-fructose 6-phosphate
Step 1 of 1: glutamine--fructose-6-phosphate transaminase (isomerizing) (EC 2.6.1.16). Genes: Gfpt2 (RHAINO_R06087, A0A7K9L5C8), Gfpt1 (RHAINO_R15015, A0A7K9LJK3)
  D-fructose 6-phosphate + L-glutamine = D-glucosamine 6-phosphate + L-glutamate [RHEA:13237]
